Riboflavin biosynthesis in Metabacillus lacus

Class: Cofactor biosynthesis. Proteins placed by automatic annotation (unreviewed entries).

Sub-pathway: 2-hydroxy-3-oxobutyl phosphate from D-ribulose 5-phosphate
Step 1 of 1: 3,4-dihydroxy-2-butanone-4-phosphate synthase (EC 4.1.99.12); GTP cyclohydrolase II (EC 3.5.4.25). Genes: ribBA (GJU40_02610, A0A7X2LX95)
  D-ribulose 5-phosphate = (2S)-2-hydroxy-3-oxobutyl phosphate + formate + H(+) [RHEA:18457]
  GTP + 4 H2O = 2,5-diamino-6-hydroxy-4-(5-phosphoribosylamino)-pyrimidine + formate + 2 phosphate + 3 H(+) [RHEA:23704]

Sub-pathway: 5-amino-6-(D-ribitylamino)uracil from GTP
Step 2 of 4: diaminohydroxyphosphoribosylaminopyrimidine deaminase (EC 3.5.4.26); 5-amino-6-(5-phosphoribosylamino)uracil reductase (EC 1.1.1.193). Genes: ribD (GJU40_02620, A0A7X2LXT5)
  2,5-diamino-6-hydroxy-4-(5-phosphoribosylamino)-pyrimidine + H2O + H(+) = 5-amino-6-(5-phospho-D-ribosylamino)uracil + NH4(+) [RHEA:21868]
  5-amino-6-(5-phospho-D-ribitylamino)uracil + NADP(+) = 5-amino-6-(5-phospho-D-ribosylamino)uracil + NADPH + H(+) [RHEA:17845]

Sub-pathway: riboflavin from 2-hydroxy-3-oxobutyl phosphate and 5-amino-6-(D-ribitylamino)uracil
Step 1 of 2: 6,7-dimethyl-8-ribityllumazine synthase (EC 2.5.1.78). Genes: ribH (GJU40_02605, A0A7X2LW39)
  (2S)-2-hydroxy-3-oxobutyl phosphate + 5-amino-6-(D-ribitylamino)uracil = 6,7-dimethyl-8-(1-D-ribityl)lumazine + phosphate + 2 H2O + H(+) [RHEA:26152]
